Organism: Marchantia polymorpha
Source: MapMan bin assignment (PLAZA 5.0)

Genes assigned to this bin (1):
- Mapoly0013s0072

MapMan bin: Vesicle trafficking > exocytic trafficking > Exocyst complex > component SEC3
Identifier: 22.5.1.2
Parent bin: Vesicle trafficking > exocytic trafficking > Exocyst complex
